# External stimuli response > pathogen > pattern-triggered immunity (PTI) network

Organism: Olea europaea
Source: MapMan bin assignment (PLAZA 5.0)

External stimuli response > pathogen > pattern-triggered immunity (PTI) network > bacterial elicitor response (19):
- Oeu011416.1
- Oeu019945.2
- Oeu027229.1
- Oeu016978.1
- Oeu064114.1
- Oeu037195.1
- Oeu001865.1
- Oeu037189.1
- Oeu020820.1
- Oeu025153.1
- Oeu000813.1
- Oeu048242.1
- Oeu057397.3
- Oeu064374.1
- Oeu047377.1
- Oeu036735.1
- Oeu029670.3
- Oeu053905.1
- Oeu058498.1

External stimuli response > pathogen > pattern-triggered immunity (PTI) network > fungal elicitor response (9):
Oeu006125.1 Oeu010973.1 Oeu011337.1 Oeu013946.1 Oeu026197.1 Oeu033841.1 Oeu036558.1 Oeu041263.1 Oeu044476.2

External stimuli response > pathogen > pattern-triggered immunity (PTI) network > nematode elicitor response (1):
Oeu047268.1

Identifier: 26.9.1
Parent bin: External stimuli response > pathogen
Child terms with annotated genes: External stimuli response > pathogen > pattern-triggered immunity (PTI) network > bacterial elicitor response (19); External stimuli response > pathogen > pattern-triggered immunity (PTI) network > fungal elicitor response (9); External stimuli response > pathogen > pattern-triggered immunity (PTI) network > nematode elicitor response (1)
